DUMP biosynthesis in Acinetobacter beijerinckii CIP 110307

Class: Pyrimidine metabolism. Proteins placed by automatic annotation (unreviewed entries).

Sub-pathway: dUMP from dCTP (dUTP route)
Step 1 of 2: dCTP deaminase (EC 3.5.4.13). Genes: dcd (F933_00231, N9FNK2)
  dCTP + H2O + H(+) = dUTP + NH4(+) [RHEA:22680]
Step 2 of 2: dUTP diphosphatase (EC 3.6.1.23). Genes: dut (F933_00120, N9EEC8)
  dUTP + H2O = dUMP + diphosphate + H(+) [RHEA:10248]
